Organism: Dechloromonas denitrificans. Proteins placed by automatic annotation (unreviewed entries).

Member: 6-carboxytetrahydropterin synthase (EC 4.1.2.50). Genes: AT959_13035 (A0A133XHC1)
  7,8-dihydroneopterin 3'-triphosphate + H2O = 6-carboxy-5,6,7,8-tetrahydropterin + triphosphate + acetaldehyde + 2 H(+) [RHEA:27966]
Member: 7-carboxy-7-deazaguanine synthase (EC 4.3.99.3). Genes: queE (AT959_17565, A0A133XG38)
  6-carboxy-5,6,7,8-tetrahydropterin + H(+) = 7-carboxy-7-carbaguanine + NH4(+) [RHEA:27974]
Member: 7-cyano-7-deazaguanine synthase (EC 6.3.4.20). Genes: queC (AT959_17610, A0A133XFL0)
  7-carboxy-7-carbaguanine + NH4(+) + 2 ATP = 7-cyano-7-carbaguanine + 2 AMP + 2 diphosphate + 2 H(+) [RHEA:27982]

Pathway: 7-cyano-7-deazaguanine biosynthesis (purine metabolism) in Dechloromonas denitrificans.
